# Protein homeostasis > ubiquitin-proteasome system > 26S proteasome > 20S core particle > beta-type components > component beta type-4

Organism: Spirodela polyrhiza
Source: MapMan bin assignment (PLAZA 5.0)

Genes assigned to this bin (1):
- Spipo9G0001200

Identifier: 19.2.5.1.2.4
Parent bin: Protein homeostasis > ubiquitin-proteasome system > 26S proteasome > 20S core particle > beta-type components
